Pathway: Tryptophan metabolism - Halioglobus sp. Uisw_031
KEGG pathway haui00380
Organism: Halioglobus sp. Uisw_031 (Prokaryotes > Bacteria > other Gammaproteobacteria > Halioglobus)
Projected from a reference pathway through KEGG orthologs, so not all of it need apply to this organism.
Only part of this genome's gene assignments is listed here.
Class: Metabolism > Amino acid metabolism

Reactions:
- 2-Oxoadipate => Glutaryl-CoA. 2-Oxoadipate + CoA + NAD+ <=> Glutaryl-CoA + CO2 + NADH + H+ (R01933, EC 1.2.1.-). Catalysed by dihydrolipoyl dehydrogenase: lpdA (ABXT62_08830).
